Pathway: Vancomycin resistance - Leeuwenhoekiella palythoae
KEGG pathway lpal01502
Organism: Leeuwenhoekiella palythoae (Prokaryotes > Bacteria > Bacteroidota > Leeuwenhoekiella)
Projected from a reference pathway through KEGG orthologs, so not all of it need apply to this organism.
Only part of this genome's gene assignments is listed here.
Class: Human Diseases > Drug resistance: antimicrobial

## Genes
* mraY (LDL79_04715): phospho-N-acetylmuramoyl-pentapeptide-transferase [K01000; EC 2.7.8.13]
* LDL79_02955: D-alanine--D-alanine ligase [K01921; EC 6.3.2.4]
* murF (LDL79_11090): UDP-N-acetylmuramoyl-tripeptide--D-alanyl-D-alanine ligase [K01929; EC 6.3.2.10]
* murG (LDL79_04700): undecaprenyldiphospho-muramoylpentapeptide beta-N-acetylglucosaminyltransferase [K02563; EC 2.4.1.227]
* LDL79_16865: M15 family metallopeptidase [K08641; EC 3.4.13.22]
